One subsystem of Gut microbiome atlas model msp_0119, a genome-scale metabolic model of unclassified Acidaminococcaceae (metagenomic species pangenome msp_0119): 9 reactions.
The model file names no subsystems; reactions are grouped by the subsystem or pathway that their identifiers have in BiGG, VMH, KEGG or MetaCyc, so a group may be only a fragment of its pathway.

1. 1-(5-Phospho-D-ribosyl)-ATP:pyrophosphate phosphoribosyl-transferase, EC 2.4.2.17
   ATP + PRPP => PPi + Phosphoribosyl-ATP  (cytosol)

2. Phosphoribosyl-ATP pyrophosphohydrolase, EC 3.6.1.31
   H2O + Phosphoribosyl-ATP => PPi + Phosphoribosyl-AMP  (cytosol)

3. 1-(5-phospho-D-ribosyl)-AMP 1,6-hydrolase, EC 3.5.4.19
   H2O + Phosphoribosyl-AMP <=> phosphoribosylformiminoaicar-phosphate  (cytosol)

4. N-(5'-Phospho-D-ribosylformimino)-5-amino-1-, EC 5.3.1.16
   phosphoribosylformiminoaicar-phosphate <=> phosphoribulosylformimino-AICAR-phosphate  (cytosol)

5. Imidazole-glycerol-3-phosphate synthase, EC 2.4.2.-, 4.1.3.-, 4.3.2.10
   L-Glutamine + phosphoribulosylformimino-AICAR-phosphate => L-Glutamate + H+ + D-erythro-imidazol-glycerol-phosphate + AICAR  (cytosol)

6. 5-Amino-2-oxopentanoate:2-oxoglutarate aminotransferase, EC 2.6.1.9
   2-Oxoglutarate + L-histidinol-phosphate <=> L-Glutamate + imidazole acetol-phosphate  (cytosol)

7. D-erythro-1-(Imidazol-4-yl)glycerol 3-phosphate hydro-lyase, EC 4.2.1.19
   D-erythro-imidazol-glycerol-phosphate => H2O + imidazole acetol-phosphate  (cytosol)

8. 4,5-Dihydro-4-oxo-5-imidazolepropanoate hydro-lyase, EC 4.2.1.49
   4-Imidazolone-5-propanoate => H2O + Urocanate  (cytosol)

9. L-Histidinol-phosphate phosphohydrolase, EC 3.1.3.15
   H2O + L-histidinol-phosphate => Phosphate + H+ + L-Histidinol  (cytosol)

Subsystem: Histidine metabolism